Stilbenoid, diarylheptanoid and gingerol biosynthesis in Rhodococcus opacus (strain B4)
Subsystem of Path2Models BMID000000141993, a genome-scale metabolic model of Rhodococcus opacus (strain B4). It holds 1 reaction and 3 genes.
The model assigns no subsystems; reactions are grouped by the KEGG pathway of their KEGG reaction, so a group may be only a fragment of its pathway. Arrows are two-way because the pipeline did not curate directions.

1. R04257 (MNXR59619_i), EC 1.14.-.-
   piceatannol <-> trans-resveratrol  (intracellular)
   Genes: ROP_29260 or ROP_47680 or ROP_57840